One subsystem of EMBL GEMs Legionella londiniensis ATCC 49505, a genome-scale metabolic model of Legionella londiniensis ATCC 49505: 5 reactions and 3 genes.
The model file names no subsystems; reactions are grouped by the subsystem or pathway that their identifiers have in BiGG, VMH, KEGG or MetaCyc, so a group may be only a fragment of its pathway.

1. Acyl Carrier Protein Synthase, EC 3.6.1.-
   Coenzyme A + H2O => 2 H+ + Pantetheine 4'-phosphate + Adenosine 3',5'-bisphosphate  (cytosol)
   Genes: WP_058529385.1

2. Hydroxymethylpyrimidine kinase (CTP)
   4-Amino-5-hydroxymethyl-2-methylpyrimidine + CTP => 4-Amino-2-methyl-5-phosphomethylpyrimidine + CDP + H+  (cytosol)
   Genes: WP_058530032.1

3. Hydroxymethylpyrimidine kinase (UTP)
   4-Amino-5-hydroxymethyl-2-methylpyrimidine + UTP => 4-Amino-2-methyl-5-phosphomethylpyrimidine + H+ + UDP  (cytosol)
   Genes: WP_058530032.1

4. Hydroxymethylpyrimidine kinase (GTP)
   4-Amino-5-hydroxymethyl-2-methylpyrimidine + GTP => 4-Amino-2-methyl-5-phosphomethylpyrimidine + GDP + H+  (cytosol)
   Genes: WP_058530032.1

5. Phosphopantothenate-cysteine ligase, EC 6.3.2.5
   D-4'-Phosphopantothenate + CTP + L-Cysteine => N-((R)-4-Phosphopantothenoyl)-L-cysteine + CDP + H+ + Phosphate  (cytosol)
   Genes: WP_058529663.1

Subsystem: Vitamins and Cofactor Biosynthesis